Pinene, camphor and geraniol degradation - Halomonas kashgarensis
KEGG pathway hka00907
Organism: Halomonas kashgarensis (Prokaryotes > Bacteria > other Gammaproteobacteria > Halomonas)
Projected from a reference pathway through KEGG orthologs, so not all of it need apply to this organism.
Only part of this genome's gene assignments is listed here.
Class: Metabolism > Metabolism of terpenoids and polyketides

Reactions
* 7-Methyl-3-oxo-6-octenoyl-CoA => 5-Methylhex-4-enoyl-CoA. 7-Methyl-3-oxo-6-octenoyl-CoA + CoA <=> 5-Methylhex-4-enoyl-CoA + Acetyl-CoA (R08091, EC 2.3.1.16). Catalysed by acetyl-CoA acyltransferase: fadA (R5M92_02970).
* (2E)-5-Methylhexa-2,4-dienoyl-CoA => 3-Hydroxy-5-methylhex-4-enoyl-CoA. (2E)-5-Methylhexa-2,4-dienoyl-CoA + H2O <=> 3-Hydroxy-5-methylhex-4-enoyl-CoA (R08093, EC 4.2.1.17). Catalysed by 3-hydroxyacyl-CoA dehydrogenase / enoyl-CoA hydratase / 3-hydroxybutyryl-CoA epimerase / enoyl-CoA isomerase: fadB (R5M92_02965).
* 3-Hydroxy-5-methylhex-4-enoyl-CoA => 5-Methyl-3-oxo-4-hexenoyl-CoA. 3-Hydroxy-5-methylhex-4-enoyl-CoA + NAD+ <=> 5-Methyl-3-oxo-4-hexenoyl-CoA + NADH + H+ (R08094, EC 1.1.1.35). Catalysed by 3-hydroxyacyl-CoA dehydrogenase / enoyl-CoA hydratase / 3-hydroxybutyryl-CoA epimerase / enoyl-CoA isomerase: fadB.
* 5-Methyl-3-oxo-4-hexenoyl-CoA => 3-Methylcrotonyl-CoA. 5-Methyl-3-oxo-4-hexenoyl-CoA + CoA <=> 3-Methylcrotonyl-CoA + Acetyl-CoA (R08095, EC 2.3.1.16). Catalysed by acetyl-CoA acyltransferase: fadA.
* cis-2-Methyl-5-isopropylhexa-2,5-dienoyl-CoA => 3-Hydroxy-2,6-dimethyl-5-methylene-heptanoyl-CoA. cis-2-Methyl-5-isopropylhexa-2,5-dienoyl-CoA + H2O <=> 3-Hydroxy-2,6-dimethyl-5-methylene-heptanoyl-CoA (R06411, EC 4.2.1.17). Catalysed by 3-hydroxyacyl-CoA dehydrogenase / enoyl-CoA hydratase / 3-hydroxybutyryl-CoA epimerase / enoyl-CoA isomerase: fadB.
* trans-2-Methyl-5-isopropylhexa-2,5-dienoyl-CoA => 3-Hydroxy-2,6-dimethyl-5-methylene-heptanoyl-CoA. trans-2-Methyl-5-isopropylhexa-2,5-dienoyl-CoA + H2O <=> 3-Hydroxy-2,6-dimethyl-5-methylene-heptanoyl-CoA (R06412, EC 4.2.1.17). Catalysed by 3-hydroxyacyl-CoA dehydrogenase / enoyl-CoA hydratase / 3-hydroxybutyryl-CoA epimerase / enoyl-CoA isomerase: fadB.
